Organism: Brassica napus
Source: PlantRegMap
Method: promoter motif matches that lie in conserved elements or pass the FunTFBS conservation filter

Targets with a functional binding site (FunTFBS) (92):
BnaAnng04960D BnaA04g20010D BnaA04g14290D BnaA05g17440D BnaA05g34140D BnaA05g31510D BnaA01g11150D BnaAnng38740D BnaAnng16710D BnaA02g04740D BnaCnng03750D BnaC04g28270D BnaC02g30860D BNAC05G45440D BnaC03g16070D BnaAnng37540D BnaA03g13260D BnaA09g49150D BnaA10g20170D BnaC09g30530D BnaAnng06480D BnaA05g13460D BnaC04g56580D BnaC03g04490D BnaC02g04410D
BnaA05g18050D BnaCnng45900D BnaA08g18690D BnaC07g30540D BnaA01g36950D BnaA05g30960D BnaC01g15340D BnaC04g14190D BnaA09g53260D BnaC09g43970D BnaC03g04500D BnaA10g10140D BnaC04g20170D BnaC04g35960D BnaAnng06830D BnaCnng46920D BnaAnng21640D BnaA04g02320D BnaA03g43040D BnaC02g44180D BnaCnng55890D BnaC04g20000D BnaC03g25820D BnaC03g07040D BnaUnng04120D
BnaC02g46020D BnaCnng15290D BnaC05g05180D BnaC06g09420D BnaC05g52060D BnaA01g15450D BnaA09g44540D BnaC02g19930D BnaA03g04450D BnaC03g05990D BnaA08g14460D BnaC09g47220D BnaA03g20070D BnaC04g34150D BnaC09g47210D BnaA03g03070D BnaC06g28320D BnaA07g37430D BnaA10g10150D BnaA03g58900D BnaC07g49830D BnaA06g03060D BnaA02g30030D BnaA05g13600D BnaA06g06920D
BnaA06g02500D BnaA05g03240D BnaA03g03080D BnaA03g29400D BnaA02g01310D BnaC09g10850D BnaC09g41350D BNAC03G69880D BNAA08G01030D BnaC09g14000D BnaC06g09430D BnaA09g39800D BnaC09g04260D BnaC07g05110D BnaCnng74290D BnaC05g18130D BnaA05g28120D

Regulon: BnaA07g31600D targets
